Hydrogen sulfide biosynthesis in Hesseltinella vesiculosa

Class: Sulfur metabolism. Proteins placed by automatic annotation (unreviewed entries).

Sub-pathway: sulfite from sulfate
Step 1 of 3: sulfate adenylyltransferase (EC 2.7.7.4); adenylyl-sulfate kinase (EC 2.7.1.25). Genes: MET3 (DM01DRAFT_1367963, A0A1X2GBE8)
  sulfate + ATP + H(+) = adenosine 5'-phosphosulfate + diphosphate [RHEA:18133]
  adenosine 5'-phosphosulfate + ATP = 3'-phosphoadenylyl sulfate + ADP + H(+) [RHEA:24152]
Step 2 of 3: adenylyl-sulfate kinase (EC 2.7.1.25). Genes: DM01DRAFT_1371346 (A0A1X2GQQ4)
  adenosine 5'-phosphosulfate + ATP = 3'-phosphoadenylyl sulfate + ADP + H(+) [RHEA:24152]
